Protoporphyrin-IX biosynthesis in Pseudescherichia vulneris NBRC 102420

Class: Porphyrin-containing compound metabolism. Proteins placed by automatic annotation (unreviewed entries).

Sub-pathway: 5-aminolevulinate from L-glutamyl-tRNA(Glu)
Step 1 of 2: glutamyl-tRNA reductase (EC 1.2.1.70). Genes: hemA (EV102420_10_00050, A0A090V272)
  (S)-4-amino-5-oxopentanoate + tRNA(Glu) + NADP(+) = L-glutamyl-tRNA(Glu) + NADPH + H(+) [RHEA:12344]
Step 2 of 2: glutamate-1-semialdehyde 2,1-aminomutase (EC 5.4.3.8). Genes: hemL (EV102420_08_03880, A0A090UZ79)
  (S)-4-amino-5-oxopentanoate = 5-aminolevulinate [RHEA:14265]

Sub-pathway: coproporphyrinogen-III from 5-aminolevulinate
Step 1 of 4: porphobilinogen synthase (EC 4.2.1.24). Genes: hemB (EV102420_12_00020, A0A090V136)
  2 5-aminolevulinate = porphobilinogen + 2 H2O + H(+) [RHEA:24064]
Step 2 of 4: hydroxymethylbilane synthase (EC 2.5.1.61). Genes: hemC (EV102420_28_00020, A0A090VXX7)
  4 porphobilinogen + H2O = hydroxymethylbilane + 4 NH4(+) [RHEA:13185]
Step 3 of 4: uroporphyrinogen-III synthase (EC 4.2.1.75). Genes: hemD (EV102420_28_00030, A0A090V7J0)
  hydroxymethylbilane = uroporphyrinogen III + H2O [RHEA:18965]
Step 4 of 4: uroporphyrinogen decarboxylase (EC 4.1.1.37). Genes: hemE (EV102420_35_00070, A0A090V5W7)
  uroporphyrinogen III + 4 H(+) = coproporphyrinogen III + 4 CO2 [RHEA:19865]

Sub-pathway: protoporphyrinogen-IX from coproporphyrinogen-III (AdoMet route)
Step 1 of 1: coproporphyrinogen dehydrogenase (EC 1.3.98.3). Genes: hemN (EV102420_25_00100, A0A090V9D0)
  coproporphyrinogen III + 2 S-adenosyl-L-methionine = protoporphyrinogen IX + 2 5'-deoxyadenosine + 2 L-methionine + 2 CO2 [RHEA:15425]

Sub-pathway: protoporphyrinogen-IX from coproporphyrinogen-III (O2 route)
Step 1 of 1: coproporphyrinogen oxidase (EC 1.3.3.3). Genes: hemF (EV102420_07_00420, A0A090UZD1)
  coproporphyrinogen III + O2 + 2 H(+) = protoporphyrinogen IX + 2 CO2 + 2 H2O [RHEA:18257]

Sub-pathway: protoporphyrin-IX from protoporphyrinogen-IX
Step 1 of 1. Genes: EV102420_22_00890 (A0A090V6J5)
  protoporphyrinogen IX + 3 A = protoporphyrin IX + 3 AH2 [RHEA:62000]
Step 1 of 1: protoporphyrinogen IX dehydrogenase (quinone) (EC 1.3.5.3). Genes: hemG (EV102420_39_00010, A0A090VYU1)
  protoporphyrinogen IX + 3 a ubiquinone = protoporphyrin IX + 3 a ubiquinol [RHEA:63936]
  protoporphyrinogen IX + 3 a quinone = protoporphyrin IX + 3 a quinol [RHEA:65032]
  protoporphyrinogen IX + 3 a menaquinone = protoporphyrin IX + 3 a menaquinol [RHEA:27409]
